Iron-sulfur cluster biosynthesis in Candidatus Methylomirabilis limnetica

Class: Cofactor biosynthesis. Proteins placed by automatic annotation (unreviewed entries).

Member: cysteine desulfurase (EC 2.8.1.7). Genes: iscS (CLG94_10145, A0A2T4TWE2)
  (sulfur carrier)-H + L-cysteine = (sulfur carrier)-SH + L-alanine [RHEA:43892]
